Organism: Candidatus Thiothrix singaporensis. Proteins placed by automatic annotation (unreviewed entries).

Member: D-alanine--D-alanine ligase (EC 6.3.2.4). Genes: ddl (HZT40_11755, A0A7L6ASP4)
  2 D-alanine + ATP = D-alanyl-D-alanine + ADP + phosphate + H(+) [RHEA:11224]
Member: UDP-N-acetylmuramate dehydrogenase (EC 1.3.1.98). Genes: murB (HZT40_14170, A0A7L6ATV6)
  UDP-N-acetyl-alpha-D-muramate + NADP(+) = UDP-N-acetyl-3-O-(1-carboxyvinyl)-alpha-D-glucosamine + NADPH + H(+) [RHEA:12248]
Member: glutamate racemase (EC 5.1.1.3). Genes: murI (HZT40_22985, A0A7L6AYC8)
  L-glutamate = D-glutamate [RHEA:12813]
Member: UDP-N-acetylmuramoyl-L-alanine--D-glutamate ligase (EC 6.3.2.9). Genes: murD (HZT40_11775, A0A7L6AYE5)
  UDP-N-acetyl-alpha-D-muramoyl-L-alanine + D-glutamate + ATP = UDP-N-acetyl-alpha-D-muramoyl-L-alanyl-D-glutamate + ADP + phosphate + H(+) [RHEA:16429]
Member: UDP-N-acetylglucosamine 1-carboxyvinyltransferase (EC 2.5.1.7). Genes: murA (HZT40_10415, A0A7L6AS29)
  phosphoenolpyruvate + UDP-N-acetyl-alpha-D-glucosamine = UDP-N-acetyl-3-O-(1-carboxyvinyl)-alpha-D-glucosamine + phosphate [RHEA:18681]
Member: UDP-N-acetylmuramate--L-alanine ligase (EC 6.3.2.8). Genes: murC (HZT40_11760, A0A7L6ASU2)
  UDP-N-acetyl-alpha-D-muramate + L-alanine + ATP = UDP-N-acetyl-alpha-D-muramoyl-L-alanine + ADP + phosphate + H(+) [RHEA:23372]
Member: UDP-N-acetylmuramoyl-L-alanyl-D-glutamate--2,6-diaminopimelate ligase (EC 6.3.2.13). Genes: murE (HZT40_11790, A0A7L6ASU6)
  UDP-N-acetyl-alpha-D-muramoyl-L-alanyl-D-glutamate + meso-2,6-diaminopimelate + ATP = UDP-N-acetyl-alpha-D-muramoyl-L-alanyl-gamma-D-glutamyl-meso-2,6-diaminopimelate + ADP + phosphate + H(+) [RHEA:23676]
Member: peptidoglycan glycosyltransferase (EC 2.4.99.28). Genes: mrcB (HZT40_01190, A0A7L6AMW8), mtgA (HZT40_04565, A0A7L6APG3), pbpC (HZT40_05935, A0A7L6AQ66), HZT40_12345 (A0A7L6ATI2), pbpC (HZT40_01045, A0A7L6AYA1), rodA (HZT40_17255, A0A7L6AYJ4)
  [GlcNAc-(1->4)-Mur2Ac(oyl-L-Ala-gamma-D-Glu-L-Lys-D-Ala-D-Ala)](n)-di-trans,octa-cis-undecaprenyl diphosphate + beta-D-GlcNAc-(1->4)-Mur2Ac(oyl-L-Ala-gamma-D-Glu-L-Lys-D-Ala-D-Ala)-di-trans,octa-cis-undecaprenyl diphosphate = [GlcNAc-(1->4)-Mur2Ac(oyl-L-Ala-gamma-D-Glu-L-Lys-D-Ala-D-Ala)](n+1)-di-trans,octa-cis-undecaprenyl diphosphate + di-trans,octa-cis-undecaprenyl diphosphate + H(+) [RHEA:23708]
Member: phospho-N-acetylmuramoyl-pentapeptide-transferase (EC 2.7.8.13). Genes: mraY (HZT40_11780, A0A7L6ASQ9)
  UDP-N-acetyl-alpha-D-muramoyl-L-alanyl-gamma-D-glutamyl-meso-2,6-diaminopimeloyl-D-alanyl-D-alanine + di-trans,octa-cis-undecaprenyl phosphate = di-trans,octa-cis-undecaprenyl diphospho-N-acetyl-alpha-D-muramoyl-L-alanyl-D-glutamyl-meso-2,6-diaminopimeloyl-D-alanyl-D-alanine + UMP [RHEA:28386]
Member: undecaprenyldiphospho-muramoylpentapeptide beta-N-acetylglucosaminyltransferase (EC 2.4.1.227). Genes: murG (HZT40_11765, A0A7L6AYV0)
  di-trans,octa-cis-undecaprenyl diphospho-N-acetyl-alpha-D-muramoyl-L-alanyl-D-glutamyl-meso-2,6-diaminopimeloyl-D-alanyl-D-alanine + UDP-N-acetyl-alpha-D-glucosamine = di-trans,octa-cis-undecaprenyl diphospho-[N-acetyl-alpha-D-glucosaminyl-(1->4)]-N-acetyl-alpha-D-muramoyl-L-alanyl-D-glutamyl-meso-2,6-diaminopimeloyl-D-alanyl-D-alanine + UDP + H(+) [RHEA:31227]
Other members. Genes: HZT40_01120 (A0A7L6AMZ6), murJ (HZT40_05605, A0A7L6AQ10), HZT40_17240 (A0A7L6AVS0)

Pathway: peptidoglycan biosynthesis (cell wall biogenesis) in Candidatus Thiothrix singaporensis.
